A KEGG organism pathway
Organism: Pteropus alecto (black flying fox) (Eukaryotes > Animals > Mammals > Chiroptera)
Derived from the reference map by orthology, which does not show that the pathway is active here.

[Reaction sequence 1]
Step 1: Pyruvate + Thiamin diphosphate => 2-(alpha-Hydroxyethyl)thiamine diphosphate. Pyruvate + Thiamin diphosphate <=> 2-(alpha-Hydroxyethyl)thiamine diphosphate + CO2 (R00014, EC 1.2.4.1). Catalysed by pyruvate dehydrogenase E1 component subunit alpha: PDHA2 (102897181), PDHA1 (102882467); pyruvate dehydrogenase E1 component subunit beta: PDHB (102884762).
Step 2: 2-(alpha-Hydroxyethyl)thiamine diphosphate + Enzyme N6-(lipoyl)lysine <=> [Dihydrolipoyllysine-residue acetyltransferase] S-acetyldihydrolipoyllysine + Thiamin diphosphate (R03270, EC 1.2.4.1). Catalysed by pyruvate dehydrogenase E1 component subunit alpha: PDHA2, PDHA1; pyruvate dehydrogenase E1 component subunit beta: PDHB.
Step 3: [Dihydrolipoyllysine-residue acetyltransferase] S-acetyldihydrolipoyllysine <=> Acetyl-CoA + Enzyme N6-(dihydrolipoyl)lysine. Acetyl-CoA + Enzyme N6-(dihydrolipoyl)lysine <=> CoA + [Dihydrolipoyllysine-residue acetyltransferase] S-acetyldihydrolipoyllysine (R02569, EC 2.3.1.12). Catalysed by pyruvate dehydrogenase E2 component (dihydrolipoyllysine-residue acetyltransferase): DLAT (102886410).
- Alternative to steps 1-3: Pyruvate => Acetyl-CoA. Pyruvate + CoA + NAD+ <=> Acetyl-CoA + CO2 + NADH + H+ (R00209, EC 1.2.1.104). Catalysed by pyruvate dehydrogenase E1 component subunit alpha: PDHA2, PDHA1; pyruvate dehydrogenase E1 component subunit beta: PDHB; dihydrolipoyl dehydrogenase: DLD (102881871); pyruvate dehydrogenase E2 component (dihydrolipoyllysine-residue acetyltransferase): DLAT.
Step 4: Enzyme N6-(dihydrolipoyl)lysine <=> Enzyme N6-(lipoyl)lysine. Enzyme N6-(dihydrolipoyl)lysine + NAD+ <=> Enzyme N6-(lipoyl)lysine + NADH + H+ (R07618, EC 1.8.1.4). Catalysed by dihydrolipoyl dehydrogenase: DLD.

[Further reactions]
- (S)-Malate <=> Pyruvate + CO2. (S)-Malate + NADP+ <=> Pyruvate + CO2 + NADPH + H+ (R00216, EC 1.1.1.40). Catalysed by malate dehydrogenase (oxaloacetate-decarboxylating)(NADP+): ME1 (102895217), ME3 (102892494).
- Oxaloacetate <=> (S)-Malate. (S)-Malate + NAD+ <=> Oxaloacetate + NADH + H+ (R00342, EC 1.1.1.37). Catalysed by malate dehydrogenase: MDH1 (102878302); malate dehydrogenase: MDH2 (102894928).
- Phosphoenolpyruvate => Pyruvate. ATP + Pyruvate <=> ADP + Phosphoenolpyruvate (R00200, EC 2.7.1.40). Catalysed by pyruvate kinase: PKM (102879367); pyruvate kinase isozymes R/L: PKLR (102888780).
- Acetyl phosphate => Acetate. Acetyl phosphate + H2O <=> Acetate + Orthophosphate (R00317, EC 3.6.1.7). Catalysed by acylphosphatase: ACYP2 (102889137), ACYP1 (102890710).
- Acetyl-CoA => Acetate. Acetyl-CoA + H2O <=> CoA + Acetate (R00227, EC 3.1.2.1). Catalysed by acetyl-CoA hydrolase: ACOT12 (102888499).
- Acetate <=> Acetyl adenylate. ATP + Acetate <=> Diphosphate + Acetyl adenylate (R00316, EC 6.2.1.1). Catalysed by acetyl-CoA synthetase: ACSS2 (102878259), ACSS1 (102879534).
- Acetyl adenylate <=> Acetyl-CoA. Acetyl adenylate + CoA <=> AMP + Acetyl-CoA (R00236, EC 6.2.1.1). Catalysed by acetyl-CoA synthetase: ACSS2, ACSS1.
- Acetyl-CoA => Acetoacetyl-CoA. 2 Acetyl-CoA <=> CoA + Acetoacetyl-CoA (R00238, EC 2.3.1.9). Catalysed by acetyl-CoA C-acetyltransferase: ACAT2 (102878240), ACAT1 (102898094).
- (S)-Malate <=> Pyruvate. (S)-Malate + NAD+ <=> Pyruvate + CO2 + NADH + H+ (R00214, EC 1.1.1.38). Catalysed by malate dehydrogenase (oxaloacetate-decarboxylating): ME2 (102887023).
- Pyruvate => Oxaloacetate. ATP + Pyruvate + HCO3- <=> ADP + Orthophosphate + Oxaloacetate (R00344, EC 6.4.1.1). Catalysed by pyruvate carboxylase: PC (102894478).
- Acetyl-CoA => Malonyl-CoA. ATP + Acetyl-CoA + HCO3- <=> ADP + Orthophosphate + Malonyl-CoA (R00742, EC 6.4.1.2). Catalysed by acetyl-CoA carboxylase / biotin carboxylase 2: ACACB (102887451); acetyl-CoA carboxylase / biotin carboxylase 1: ACACA (102895052).
- (R)-Lactate => Pyruvate. (R)-Lactate + 2 Ferricytochrome c <=> Pyruvate + 2 Ferrocytochrome c + 2 H+ (R00197, EC 1.1.2.4). Catalysed by D-lactate dehydrogenase (cytochrome): LDHD (102897823).
- Phosphoenolpyruvate => Pyruvate. Nucleoside triphosphate + Pyruvate <=> NDP + Phosphoenolpyruvate (R02320, EC 2.7.1.40). Catalysed by pyruvate kinase: PKM; pyruvate kinase isozymes R/L: PKLR.
- Oxaloacetate <=> Phosphoenolpyruvate. GTP + Oxaloacetate <=> GDP + Phosphoenolpyruvate + CO2 (R00431, EC 4.1.1.32). Catalysed by phosphoenolpyruvate carboxykinase (GTP): PCK1 (102888528), PCK2 (102897596).
- Oxaloacetate <=> Phosphoenolpyruvate. ITP + Oxaloacetate <=> IDP + Phosphoenolpyruvate + CO2 (R00726, EC 4.1.1.32). Catalysed by phosphoenolpyruvate carboxykinase (GTP): PCK1, PCK2.
- (S)-Malate <=> Fumarate. (S)-Malate <=> Fumarate + H2O (R01082, EC 4.2.1.2). Catalysed by fumarate hydratase, class II: FH (102881861).
- (S)-Lactate <=> Pyruvate. (S)-Lactate + NAD+ <=> Pyruvate + NADH + H+ (R00703, EC 1.1.1.27). Catalysed by L-lactate dehydrogenase: LDHB (102891052), LDHA (102887737), 102887989, LDHAL6B (102895089).
- Ethanol <=> Acetaldehyde. Ethanol + NADP+ <=> Acetaldehyde + NADPH + H+ (R00746, EC 1.1.1.2). Catalysed by alcohol dehydrogenase (NADP+): AKR1A1 (102889346).
- Acetaldehyde <=> Acetate. Acetaldehyde + NAD+ + H2O <=> Acetate + NADH + H+ (R00710, EC 1.2.1.3). Catalysed by aldehyde dehydrogenase (NAD+): ALDH2 (102881703), ALDH3A2 (102896089), ALDH1B1 (102884824), ALDH16A1 (102881757); aldehyde dehydrogenase family 9 member A1: ALDH9A1 (102890956); aldehyde dehydrogenase family 7 member A1: ALDH7A1 (102880590).
- Ethanol <=> Acetaldehyde. Ethanol + NAD+ <=> Acetaldehyde + NADH + H+ (R00754, EC 1.1.1.1). Catalysed by S-(hydroxymethyl)glutathione dehydrogenase / alcohol dehydrogenase: ADH5 (102877891); alcohol dehydrogenase 4: ADH4 (102878308).
- (R)-S-Lactoylglutathione => (R)-Lactate. (R)-S-Lactoylglutathione + H2O <=> Glutathione + (R)-Lactate (R01736, EC 3.1.2.6). Catalysed by hydroxyacylglutathione hydrolase: HAGH (102884501).
- (R)-Lactaldehyde <=> Methylglyoxal. (R)-Lactaldehyde + NAD+ <=> Methylglyoxal + NADH + H+ (R02527, EC 1.1.1.79). Catalysed by glyoxylate/hydroxypyruvate reductase: GRHPR (102888080).
- (R)-S-Lactoylglutathione <=> Methylglyoxal. (R)-S-Lactoylglutathione <=> Glutathione + Methylglyoxal (R02530, EC 4.4.1.5). Catalysed by lactoylglutathione lyase: GLO1 (102889634).

[Compounds on the reference map, across all species]
Pyruvate; Acetyl-CoA; Acetate; Oxaloacetate; Succinate; Formate; Thiamin diphosphate; Phosphoenolpyruvate; Malonyl-CoA; Acetaldehyde; Fumarate; (S)-Malate; (S)-Lactate; Acetyl phosphate; (R)-Lactate; Acetoacetyl-CoA; (S)-Lactaldehyde; Ethanol; Methylglyoxal; (R)-Lactaldehyde; (R)-2-Hydroxybutane-1,2,4-tricarboxylate; (R)-2-Ethylmalate; alpha-Isopropylmalate; Acetylenedicarboxylate; (R)-S-Lactoylglutathione; 2-Hydroxyethylenedicarboxylate; 2-(alpha-Hydroxyethyl)thiamine diphosphate; Acetyl adenylate; 2-Propylmalate; Enzyme N6-(lipoyl)lysine; Enzyme N6-(dihydrolipoyl)lysine; [Dihydrolipoyllysine-residue acetyltransferase] S-acetyldihydrolipoyllysine

Name of this pathway: Pyruvate metabolism - Pteropus alecto (black flying fox)
KEGG pathway pale00620
Class: Metabolism > Carbohydrate metabolism

[Modules complete in this genome]
- Pyruvate oxidation, pyruvate => acetyl-CoA (M00307)

[Related pathways]
- Glycolysis / Gluconeogenesis; Citrate cycle (TCA cycle); Fatty acid biosynthesis; Alanine, aspartate and glutamate metabolism; Glycine, serine and threonine metabolism; Valine, leucine and isoleucine biosynthesis; Glyoxylate and dicarboxylate metabolism; Propanoate metabolism; Butanoate metabolism; Nicotinate and nicotinamide metabolism
